Riboflavin/FAD biosynthesis in Methylomagnum ishizawai RS11D-Pr

Genome GCF_019670005.1 (Gammaproteobacteria); 7 of 12 orthologous groups present.

- ribA, GTP cyclohydrolase II (COG0807; EC 3.5.4.25): K5658_RS00510 (WP_221065044.1, 419 aa), K5658_RS13030 (WP_221063563.1, 370 aa)
- RibD1, Diaminohydroxyphosphoribosylaminopyrimidine deaminase (COG0117; EC 3.5.4.26): K5658_RS05745 (WP_221066013.1, 370 aa)
- RibD2, 5-amino-6-(5-phosphoribosylamino)uracil reductase (COG1985; EC 1.1.1.193): K5658_RS05745 (WP_221066013.1, 370 aa), K5658_RS19030 (WP_221064649.1, 280 aa), K5658_RS23395 (WP_246628616.1, 251 aa)
- RibB, 3,4-dihydroxy-2-butanone 4-phosphate synthase (COG0108; EC 4.1.99.12): K5658_RS00510 (WP_221065044.1, 419 aa), K5658_RS13030 (WP_221063563.1, 370 aa)
- RibE, 6,7-dimethyl-8-ribityllumazine synthase (COG0054; EC 2.5.1.78): K5658_RS13025 (WP_085213172.1, 159 aa)
- RibC, Riboflavin synthase (COG0307; EC 2.5.1.9): K5658_RS13035 (WP_221063564.1, 218 aa)
- RibF1, FAD synthase (COG0196; EC 2.7.7.2): K5658_RS15015 (WP_221063925.1, 310 aa)
Not found in this genome: gch3 (COG2429), ArfB (COG1402), RibCA (COG1731), RifK (COG1339), RibL (COG0615)
